Organism: Mus musculus
Source: Rat Genome Database disease ontology annotations
Evidence codes: ISO sequence orthology

Genes annotated directly (1):
- Psen2 (presenilin 2): ISO from CTD; ISO from OMIM; ISO from ClinVar PMID:14623725

Disease: dilated cardiomyopathy 1V
A dilated cardiomyopathy that has material basis in mutation in the PSEN2 gene on chromosome 1q31-q42.
Identifier: DOID:0110427
Synonyms: CMD1V
Parent terms: is a autosomal dominant disease; is a dilated cardiomyopathy
